Organism: Halalkalibacter wakoensis JCM 9140. Proteins placed by automatic annotation (unreviewed entries).

Member: 6-carboxytetrahydropterin synthase (EC 4.1.2.50). Genes: JCM9140_389 (W4PZD7)
  7,8-dihydroneopterin 3'-triphosphate + H2O = 6-carboxy-5,6,7,8-tetrahydropterin + triphosphate + acetaldehyde + 2 H(+) [RHEA:27966]
Member: 7-carboxy-7-deazaguanine synthase (EC 4.3.99.3). Genes: queE (JCM9140_390, W4PXR9)
  6-carboxy-5,6,7,8-tetrahydropterin + H(+) = 7-carboxy-7-carbaguanine + NH4(+) [RHEA:27974]
Member: 7-cyano-7-deazaguanine synthase (EC 6.3.4.20). Genes: queC (JCM9140_388, W4PYC4)
  7-carboxy-7-carbaguanine + NH4(+) + 2 ATP = 7-cyano-7-carbaguanine + 2 AMP + 2 diphosphate + 2 H(+) [RHEA:27982]

Pathway: 7-cyano-7-deazaguanine biosynthesis (purine metabolism) in Halalkalibacter wakoensis JCM 9140.
